Menaquinone biosynthesis in Desulfomarina profundi KT2

Genome GCF_019703855.1 (Thermodesulfobacteriota); 7 of 12 orthologous groups present.

- MenH, 2-succinyl-6-hydroxy-2,4-cyclohexadiene-1-carboxylate synthase (COG0596; EC 4.2.99.20): LO777_RS07830 (WP_228856958.1, 286 aa), LO777_RS13100 (WP_228854333.1, 257 aa), LO777_RS13155 (WP_228854344.1, 113 aa), LO777_RS16210 (WP_268907463.1, 268 aa)
  5-enolpyruvoyl-6-hydroxy-2-succinyl-cyclohex-3-ene-1-carboxylate = (1R,6R)-6-hydroxy-2-succinyl-cyclohexa-2,4-diene-1-carboxylate + pyruvate
- MenE/FadK, O-succinylbenzoic acid-CoA ligase (COG0318; EC 6.2.1.26): LO777_RS04655 (WP_228856389.1, 866 aa), LO777_RS07825 (WP_228856957.1, 542 aa), LO777_RS11710 (WP_228854080.1, 568 aa), LO777_RS14325 (WP_228854560.1, 533 aa), LO777_RS14720 (WP_228854627.1, 533 aa), LO777_RS15650 (WP_228854789.1, 497 aa), LO777_RS15700 (WP_228854797.1, 561 aa), LO777_RS16090 (WP_228857405.1, 74 aa)
  2-succinylbenzoate + ATP + CoA = 2-succinylbenzoyl-CoA + AMP + diphosphate
- FadM, 1,4-dihydroxy-2-naphthoyl-CoA hydrolase (COG0824; EC 3.1.2.28): LO777_RS10225 (WP_228853815.1, 89 aa), LO777_RS11620 (WP_228854063.1, 156 aa), LO777_RS14155 (WP_228854530.1, 143 aa), LO777_RS18940 (WP_228855381.1, 131 aa)
  1,4-dihydroxy-2-naphthoyl-CoA + H2O = 1,4-dihydroxy-2-naphthoate + CoA + H(+)
- MenA, 1,4-dihydroxy-2-naphthoate polyprenyltransferase (COG1575; EC 2.5.1.74): LO777_RS16805 (WP_228854998.1, 301 aa)
  an all-trans-polyprenyl diphosphate + 1,4-dihydroxy-2-naphthoate + H(+) = a 2-demethylmenaquinol + CO2 + diphosphate
- MqnA, Chorismate dehydratase (COG1427; EC 4.2.1.151): LO777_RS08065 (WP_228857000.1, 282 aa)
  chorismate = 3-[(1-carboxyvinyl)-oxy]benzoate + H2O
- MtnN, Futalosine hydrolase (COG0775; EC 3.2.2.26): LO777_RS03010 (WP_228856085.1, 216 aa)
  futalosine + H2O = dehypoxanthine futalosine + hypoxanthine
- MqnD, 1,4-dihydroxy-6-naphtoate synthase (COG2107; EC 4.1.-.-): LO777_RS03015 (WP_228856086.1, 279 aa)
Not found in this genome: MenF (COG1169), MenD (COG1165), MenC (COG1441), MenB (COG0447), Add (COG1816)
